Cysteine and methionine metabolism - Variovorax boronicumulans
KEGG pathway vbo00270
Organism: Variovorax boronicumulans (Prokaryotes > Bacteria > Betaproteobacteria > Variovorax)
The steps and any description are KEGG's general ones. This genome's genes are matched to them by orthology.
Class: Metabolism > Amino acid metabolism

Cysteine and methionine are sulfur-containing amino acids. Cysteine is synthesized from serine through different pathways in different organism groups. In bacteria and plants, cysteine is converted from serine (via acetylserine) by transfer of hydrogen sulfide. In animals, methionine-derived homocysteine is used as sulfur source and its condensation product with serine (cystathionine) is converted to cysteine. Cysteine is metabolized to pyruvate in multiple routes. Methionine is an essential amino acid, which animals cannot synthesize. In bacteria and plants, methionine is synthesized from aspartate. S-Adenosylmethionine (SAM), synthesized from methionine and ATP, is a methyl group donor in many important transfer reactions including DNA methylation for regulation of gene expression. SAM may also be used to regenerate methionine in the methionine salvage pathway.

## Cysteine biosynthesis, serine => cysteine (module M00021, complete in this genome)
1. L-Serine <=> O-Acetyl-L-serine. L-Serine + Acetyl-CoA <=> O-Acetyl-L-serine + CoA (R00586, EC 2.3.1.30). Catalysed by serine O-acetyltransferase: CKY39_18570, cysE (CKY39_23165).
2. O-Acetyl-L-serine + Hydrogen sulfide => L-Cysteine. O-Acetyl-L-serine + Hydrogen sulfide <=> L-Cysteine + Acetate (R00897, EC 2.5.1.47). Catalysed by cysteine synthase: cysK (CKY39_04305), CKY39_22620.

## Methionine biosynthesis, aspartate => homoserine => methionine (module M00017, partly present)
1. L-Aspartate => 4-Phospho-L-aspartate. ATP + L-Aspartate <=> ADP + 4-Phospho-L-aspartate (R00480, EC 2.7.2.4). Catalysed by aspartate kinase: CKY39_15240.
2. 4-Phospho-L-aspartate => L-Aspartate 4-semialdehyde. L-Aspartate 4-semialdehyde + Orthophosphate + NADP+ <=> 4-Phospho-L-aspartate + NADPH + H+ (R02291, EC 1.2.1.11). Catalysed by aspartate-semialdehyde dehydrogenase: asd (CKY39_25650).
3. L-Aspartate 4-semialdehyde <=> L-Homoserine. L-Homoserine + NAD+ <=> L-Aspartate 4-semialdehyde + NADH + H+ (R01773, EC 1.1.1.3). Catalysed by homoserine dehydrogenase: CKY39_12705, CKY39_16915. Alternatively: L-Homoserine + NADP+ <=> L-Aspartate 4-semialdehyde + NADPH + H+ (R01775, EC 1.1.1.3). Catalysed by homoserine dehydrogenase: CKY39_12705, CKY39_16915.
4. L-Homoserine <=> O-Succinyl-L-homoserine. Succinyl-CoA + L-Homoserine <=> CoA + O-Succinyl-L-homoserine (R01777, EC 2.3.1.46). Catalysed by homoserine O-acetyltransferase/O-succinyltransferase: CKY39_00740, CKY39_08210, CKY39_32965.
5. O-Succinyl-L-homoserine => L-Cystathionine. Reaction R03260. No gene is listed for this step.
6. From the product of step 3: L-Homoserine => O-Phospho-L-homoserine. Reaction R01771. No gene is listed for this step.
7. O-Phospho-L-homoserine => L-Cystathionine. Reaction R13363. No gene is listed for this step.
8. L-Cystathionine => L-Homocysteine. L-Cystathionine + H2O <=> L-Homocysteine + Ammonia + Pyruvate (R01286, EC 4.4.1.13). Catalysed by cysteine-S-conjugate beta-lyase: CKY39_05655, CKY39_19980.
9. L-Homocysteine => L-Methionine. 5-Methyltetrahydrofolate + L-Homocysteine <=> Tetrahydrofolate + L-Methionine (R00946, EC 2.1.1.13). Catalysed by 5-methyltetrahydrofolate--homocysteine methyltransferase: CKY39_01070, CKY39_01100. Alternatively: 5-Methyltetrahydropteroyltri-L-glutamate + L-Homocysteine <=> Tetrahydropteroyltri-L-glutamate + L-Methionine (R04405, EC 2.1.1.14). Catalysed by 5-methyltetrahydropteroyltriglutamate--homocysteine methyltransferase: CKY39_14325.

## Methionine salvage pathway (module M00034, partly present)
1. L-Methionine => S-Adenosyl-L-methionine. Orthophosphate + Diphosphate + S-Adenosyl-L-methionine <=> ATP + L-Methionine + H2O (R00177, EC 2.5.1.6). Catalysed by S-adenosylmethionine synthetase: CKY39_05705.
2. S-Adenosyl-L-methionine => S-Adenosylmethioninamine. S-Adenosyl-L-methionine + H+ <=> S-Adenosylmethioninamine + CO2 (R00178, EC 4.1.1.50). Catalysed by S-adenosylmethionine decarboxylase: CKY39_32780.
3. S-Adenosylmethioninamine => 5'-Methylthioadenosine. S-Adenosylmethioninamine + Putrescine <=> 5'-Methylthioadenosine + Spermidine (R01920, EC 2.5.1.16). Catalysed by spermidine synthase: CKY39_32855.
4. 5'-Methylthioadenosine => 5-Methylthio-D-ribose. 5'-Methylthioadenosine + H2O <=> Adenine + 5-Methylthio-D-ribose (R01401, EC 3.2.2.9). Catalysed by adenosylhomocysteine nucleosidase: CKY39_02310, CKY39_17780.
5. 5-Methylthio-D-ribose => S-Methyl-5-thio-D-ribose 1-phosphate. Reaction R04143. No gene is listed for this step.
* Alternative to steps 4-5: 5'-Methylthioadenosine => S-Methyl-5-thio-D-ribose 1-phosphate. 5'-Methylthioadenosine + Orthophosphate <=> Adenine + S-Methyl-5-thio-D-ribose 1-phosphate (R01402, EC 2.4.2.28). Catalysed by purine-nucleoside/S-methyl-5'-thioadenosine phosphorylase / adenosine deaminase: CKY39_21125.
6. S-Methyl-5-thio-D-ribose 1-phosphate => S-Methyl-5-thio-D-ribulose 1-phosphate. Reaction R04420. No gene is listed for this step.
7. S-Methyl-5-thio-D-ribulose 1-phosphate => 2,3-Diketo-5-methylthiopentyl-1-phosphate. Reaction R07392. No gene is listed for this step.
8. 2,3-Diketo-5-methylthiopentyl-1-phosphate => 2-Hydroxy-3-keto-5-methylthiopentenyl-1-phosphate. Reaction R07393. No gene is listed for this step.
9. 2-Hydroxy-3-keto-5-methylthiopentenyl-1-phosphate => 1,2-Dihydroxy-5-(methylthio)pent-1-en-3-one. Reaction R07394. No gene is listed for this step.
10. 1,2-Dihydroxy-5-(methylthio)pent-1-en-3-one => 4-Methylthio-2-oxobutanoic acid. 1,2-Dihydroxy-5-(methylthio)pent-1-en-3-one + Oxygen <=> 4-Methylthio-2-oxobutanoic acid + Formate (R07364, EC 1.13.11.54). Catalysed by 1,2-dihydroxy-3-keto-5-methylthiopentene dioxygenase: CKY39_24895.
11. 4-Methylthio-2-oxobutanoic acid => L-Methionine. 4-Methylthio-2-oxobutanoic acid + L-Glutamate <=> L-Methionine + 2-Oxoglutarate (R07396, EC 2.6.1.57). Catalysed by aromatic-amino-acid transaminase: CKY39_20400, CKY39_21900.

## Methionine degradation (module M00035, partly present)
1. L-Methionine => S-Adenosyl-L-methionine. Reaction R00177 (CKY39_05705), as in step 1 of module M00034.
2. S-Adenosyl-L-methionine => S-Adenosyl-L-homocysteine. S-Adenosyl-L-methionine + DNA cytosine <=> S-Adenosyl-L-homocysteine + 5-Methylcytosine in DNA (R04858, EC 2.1.1.37). Catalysed by DNA (cytosine-5)-methyltransferase 1: CKY39_12195.
3. S-Adenosyl-L-homocysteine => L-Homocysteine. S-Adenosyl-L-homocysteine + H2O <=> Adenosine + L-Homocysteine (R00192, EC 3.13.2.1). Catalysed by adenosylhomocysteinase: CKY39_29110.
4. L-Serine + L-Homocysteine => L-Cystathionine. Reaction R01290. No gene is listed for this step.

## Further reactions
* S-Adenosyl-L-homocysteine => S-Ribosyl-L-homocysteine. S-Adenosyl-L-homocysteine + H2O <=> S-Ribosyl-L-homocysteine + Adenine (R00194, EC 3.2.2.9). Catalysed by adenosylhomocysteine nucleosidase: CKY39_02310, CKY39_17780.
* Methanethiol => L-Methionine. O-Acetyl-L-homoserine + Methanethiol <=> L-Methionine + Acetate (R00651, EC 2.5.1.49). Catalysed by O-acetylhomoserine (thiol)-lyase: CKY39_11485, CKY39_18590.
* 1,2-Dihydroxy-5-(methylthio)pent-1-en-3-one => 3-(Methylthio)propanoate. 1,2-Dihydroxy-5-(methylthio)pent-1-en-3-one + Oxygen <=> 3-(Methylthio)propanoate + Formate + CO (R07363, EC 1.13.11.53). Catalysed by 1,2-dihydroxy-3-keto-5-methylthiopentene dioxygenase: CKY39_24895.
* L-Homoserine => O-Acetyl-L-homoserine. Acetyl-CoA + L-Homoserine <=> CoA + O-Acetyl-L-homoserine (R01776, EC 2.3.1.31). Catalysed by homoserine O-acetyltransferase/O-succinyltransferase: CKY39_00740, CKY39_08210, CKY39_32965.
* O-Acetyl-L-homoserine => L-Homocysteine. O-Acetyl-L-homoserine + Hydrogen sulfide <=> L-Homocysteine + Acetate (R01287, EC 2.5.1.49). Catalysed by O-acetylhomoserine (thiol)-lyase: CKY39_11485, CKY39_18590.
* O-Acetyl-L-homoserine => L-Homocysteine. O-Acetyl-L-homoserine + Thiosulfate + Thioredoxin + H+ <=> L-Homocysteine + Sulfite + Thioredoxin disulfide + Acetate (R02026). Catalysed by O-acetylhomoserine (thiol)-lyase: CKY39_11485, CKY39_18590.
* 2-Oxobutanoate <=> (S)-2-Aminobutanoate. (S)-2-Aminobutanoate + 2-Oxoglutarate <=> 2-Oxobutanoate + L-Glutamate (R10991, EC 2.6.1.42). Catalysed by branched-chain amino acid aminotransferase: CKY39_01545.
* (S)-2-Aminobutanoate => gamma-L-Glutamyl-L-2-aminobutyrate. ATP + L-Glutamate + (S)-2-Aminobutanoate <=> ADP + Orthophosphate + gamma-L-Glutamyl-L-2-aminobutyrate (R10993, EC 6.3.2.2). Catalysed by glutamate---cysteine ligase: gshA (CKY39_02430), CKY39_23645.
* O-Succinyl-L-homoserine => L-Homocysteine. O-Succinyl-L-homoserine + Hydrogen sulfide <=> L-Homocysteine + Succinate (R01288, EC 2.5.1.-). Catalysed by O-succinylhomoserine sulfhydrylase: CKY39_24620.
* L-Cysteine <=> Pyruvate. L-Cysteine + H2O <=> Hydrogen sulfide + Pyruvate + Ammonia (R00782, EC 4.4.1.13, 4.4.1.28). Catalysed by cysteine-S-conjugate beta-lyase: CKY39_05655, CKY39_19980; L-cysteine desulfidase: CKY39_22620.
* 3-Sulfino-L-alanine <=> L-Alanine + Sulfur dioxide (R00863, EC 4.1.1.12). Catalysed by aspartate 4-decarboxylase: CKY39_13670.
* 3-Sulfino-L-alanine => 3-Sulfinylpyruvate. 3-Sulfino-L-alanine + 2-Oxoglutarate <=> 3-Sulfinylpyruvate + L-Glutamate (R02619, EC 2.6.1.1). Catalysed by aspartate aminotransferase: CKY39_01775, CKY39_10345, CKY39_21670.
* Mercaptopyruvate => Pyruvate. Mercaptopyruvate + Thioredoxin <=> Hydrogen sulfide + Pyruvate + Thioredoxin disulfide (R03105, EC 2.8.1.2). Catalysed by thiosulfate/3-mercaptopyruvate sulfurtransferase: CKY39_09785, CKY39_16870.
* L-Cysteine <=> Mercaptopyruvate. L-Cysteine + 2-Oxoglutarate <=> Mercaptopyruvate + Glutamate (R00896, EC 2.6.1.1). Catalysed by aspartate aminotransferase: CKY39_01775, CKY39_10345, CKY39_21670.
* L-Cysteate <=> 3-Sulfopyruvate. L-Cysteate + 2-Oxoglutarate <=> 3-Sulfopyruvate + L-Glutamate (R02433, EC 2.6.1.1). Catalysed by aspartate aminotransferase: CKY39_01775, CKY39_10345, CKY39_21670.
* L-Cystine => Thiocysteine. L-Cystine + H2O <=> Pyruvate + Ammonia + Thiocysteine (R02408, EC 4.4.1.13). Catalysed by cysteine-S-conjugate beta-lyase: CKY39_05655, CKY39_19980.
* L-Serine => Dehydroalanine. L-Serine <=> Dehydroalanine + H2O (R00590, EC 4.3.1.17). Catalysed by L-serine dehydratase: CKY39_00685, CKY39_31770.
* O-Phospho-L-serine <=> 3-Phosphonooxypyruvate. O-Phospho-L-serine + 2-Oxoglutarate <=> 3-Phosphonooxypyruvate + L-Glutamate (R04173, EC 2.6.1.52). Catalysed by phosphoserine aminotransferase: CKY39_10125.
* 3-Phosphonooxypyruvate <=> 3-Phospho-D-glycerate. 3-Phospho-D-glycerate + NAD+ <=> 3-Phosphonooxypyruvate + NADH + H+ (R01513, EC 1.1.1.95). Catalysed by D-3-phosphoglycerate dehydrogenase / 2-oxoglutarate reductase: CKY39_07120, CKY39_14935, CKY39_16530.
* O-Phospho-L-serine => L-Cysteine. O-Phospho-L-serine + Hydrogen sulfide <=> L-Cysteine + Orthophosphate (R07274, EC 2.5.1.47). Catalysed by cysteine synthase: cysK, CKY39_22620.
* 1-Aminocyclopropane-1-carboxylate => 2-Oxobutanoate. 1-Aminocyclopropane-1-carboxylate + H2O <=> 2-Oxobutanoate + Ammonia (R00997, EC 3.5.99.7). Catalysed by 1-aminocyclopropane-1-carboxylate deaminase: CKY39_31965.
* O-Acetyl-L-serine => S-Sulfo-L-cysteine. O-Acetyl-L-serine + Thiosulfate <=> S-Sulfo-L-cysteine + Acetate (R03132, EC 2.5.1.144). Catalysed by S-sulfo-L-cysteine synthase (O-acetyl-L-serine-dependent): CKY39_26385.
* (2R)-3-Sulfolactate <=> 3-Sulfopyruvate. (2R)-3-Sulfolactate + NAD+ <=> 3-Sulfopyruvate + NADH + H+ (R07136, EC 1.1.1.37). Catalysed by malate dehydrogenase: CKY39_25590.

## Compounds on the reference map, across all species
S-Adenosyl-L-methionine; S-Adenosyl-L-homocysteine; Pyruvate; L-Alanine; L-Aspartate; Glutathione; Sulfate; L-Serine; L-Methionine; Sulfite; L-Cysteine; 2-Oxobutanoate; L-Homocysteine; 5'-Methylthioadenosine; 3-Phospho-D-glycerate; L-Homoserine; Hydrogen sulfide; Methanethiol; L-Aspartate 4-semialdehyde; L-Cystine; L-Cysteate; 3-Sulfino-L-alanine; D-Cysteine; Mercaptopyruvate; O-Acetyl-L-serine; O-Phospho-L-serine; O-Acetyl-L-homoserine; O-Phospho-L-homoserine; O-Succinyl-L-homoserine; S-Adenosylmethioninamine; 4-Methylthio-2-oxobutanoic acid; 1-Aminocyclopropane-1-carboxylate; L-Homocystine; Thiocysteine; Dehydroalanine; L-Cystathionine; (S)-2-Aminobutanoate; L-Methionine S-oxide; 4-Phospho-L-aspartate; 5-Methylthio-D-ribose; N-Formylmethionine; 3-Phosphonooxypyruvate; S-Inosyl-L-homocysteine; S-Ribosyl-L-homocysteine; S-Methyl-5-thio-D-ribose 1-phosphate; S-Methyl-5-thio-D-ribulose 1-phosphate; Nicotianamine; Aminoacyl-L-methionine; S-Glutathionyl-L-cysteine; 3-Sulfinylpyruvate; 3-Sulfopyruvate; 3-Mercaptolactate; S-Sulfo-L-cysteine; Ethylene; 3-(Methylthio)propanoate; Sulfur dioxide; 1-Deoxy-D-xylulose 5-phosphate; HSO3-; (S)-3-Sulfolactate; (2R)-3-Sulfolactate; 1,2-Dihydroxy-5-(methylthio)pent-1-en-3-one; 2,3-Diketo-5-methylthiopentyl-1-phosphate; 2-Hydroxy-3-keto-5-methylthiopentenyl-1-phosphate; N-Acyl-L-homoserine lactone; 5'-S-Methyl-5'-thioinosine; gamma-L-Glutamyl-L-2-aminobutyrate; Ophthalmate; S-Methyl-1-thio-D-xylulose 5-phosphate

## Modules complete in this genome
* Cysteine biosynthesis, serine => cysteine (M00021)

## Related pathways
* Glycolysis / Gluconeogenesis; Alanine, aspartate and glutamate metabolism; Glycine, serine and threonine metabolism; Valine, leucine and isoleucine biosynthesis; Glutathione metabolism; Pyruvate metabolism; Propanoate metabolism; Pantothenate and CoA biosynthesis; Terpenoid backbone biosynthesis; Sulfur metabolism
